Transport, extracellular in Lentibacillus persicus DSM 22530
Subsystem of EMBL GEMs Lentibacillus persicus DSM 22530, a genome-scale metabolic model of Lentibacillus persicus DSM 22530. It holds 49 reactions and 34 genes.
The model file names no subsystems; reactions are grouped by the subsystem or pathway that their identifiers have in BiGG, VMH, KEGG or MetaCyc, so a group may be only a fragment of its pathway.

1. Acetoacetate transport via proton symport
   Acetoacetate [extracellular space] + H+ [extracellular space] <-> Acetoacetate [cytosol] + H+ [cytosol]
   Genes: WP_090087716.1

2. Acetaldehyde reversible transport
   Acetaldehyde [extracellular space] <-> Acetaldehyde [cytosol]
   Genes: none (spontaneous)

3. N-acetylneuraminate proton symport
   N-Acetylneuraminate [extracellular space] + H+ [extracellular space] -> N-Acetylneuraminate [cytosol] + H+ [cytosol]

4. L alanine reversible transport via proton symport
   L-Alanine [extracellular space] + H+ [extracellular space] <-> L-Alanine [cytosol] + H+ [cytosol]
   Genes: WP_090087381.1

5. Alanine-Sodium symporter
   L-Alanine [extracellular space] + Sodium [extracellular space] -> L-Alanine [cytosol] + Sodium [cytosol]
   Genes: WP_090087122.1 or WP_090087381.1

6. D arabinose reversible transport
   D Arabinose [extracellular space] <-> D Arabinose [cytosol]

7. L arganine reversible transport via proton symport
   L-Arginine [extracellular space] + H+ [extracellular space] -> L-Arginine [cytosol] + H+ [cytosol]
   Genes: WP_090085768.1

8. ARGtiDF
   L-Arginine [extracellular space] <-> L-Arginine [cytosol]
   Genes: WP_090085768.1

9. Butyrate transport via proton symport, reversible
   Butyrate (n-C4:0) [extracellular space] + H+ [extracellular space] <-> Butyrate (n-C4:0) [cytosol] + H+ [cytosol]
   Genes: WP_090087716.1

10. Lysine/Cadaverine antiporter
   1,5-Diaminopentane [cytosol] + H+ [extracellular space] + L-Lysine [extracellular space] -> H+ [cytosol] + L-Lysine [cytosol] + 1,5-Diaminopentane [extracellular space]

11. LYStiDF
   L-Lysine [extracellular space] <-> L-Lysine [cytosol]
   Genes: WP_090085768.1

12. Choline transport via proton symport
   Choline [extracellular space] + H+ [extracellular space] <-> Choline [cytosol] + H+ [cytosol]
   Genes: WP_090082230.1

13. CO2 transporter via diffusion
   CO2 [extracellular space] <-> CO2 [cytosol]
   Genes: none (spontaneous)

14. Carnitine/butyrobetaine antiporter
   Gamma-butyrobetaine [cytosol] + L-Carnitine [extracellular space] -> L-Carnitine [cytosol] + Gamma-butyrobetaine [extracellular space]

15. Cytidine transport in via sodium symport
   Cytidine [extracellular space] + Sodium [extracellular space] -> Cytidine [cytosol] + Sodium [cytosol]
   Genes: WP_090085170.1

16. Deoxyadenosine transport in via proton symport
   Deoxyadenosine [extracellular space] + H+ [extracellular space] -> Deoxyadenosine [cytosol] + H+ [cytosol]
   Genes: WP_090085170.1

17. M-diaminopimelic acid ABC transport
   ATP [cytosol] + H2O [cytosol] + Meso-2,6-Diaminoheptanedioate [extracellular space] -> Meso-2,6-Diaminoheptanedioate [cytosol] + ADP [cytosol] + H+ [cytosol] + Phosphate [cytosol]

18. Deoxycytidine transport in via proton symport
   Deoxycytidine [extracellular space] + H+ [extracellular space] -> Deoxycytidine [cytosol] + H+ [cytosol]
   Genes: WP_090085170.1

19. Deoxyribose transport via ABC system
   ATP [cytosol] + H2O [cytosol] + Deoxyribose [extracellular space] -> ADP [cytosol] + H+ [cytosol] + Phosphate [cytosol] + Deoxyribose [cytosol]
   Genes: WP_090086344.1 and WP_090086346.1 and WP_090086348.1 and WP_090086351.1

20. Deoxyuridine transport in via proton symport
   Deoxyuridine [extracellular space] + H+ [extracellular space] -> Deoxyuridine [cytosol] + H+ [cytosol]
   Genes: WP_090085170.1

21. Ethanolamine transport via diffusion  extracellular
   Ethanolamine [extracellular space] <-> Ethanolamine [cytosol]

22. Glycolate transport via proton symport, reversible
   Glycolate [extracellular space] + H+ [extracellular space] <-> Glycolate [cytosol] + H+ [cytosol]

23. Glycerol transport via channel
   Glycerol [cytosol] <-> Glycerol [extracellular space]

24. Glycine reversible transport via proton symport
   Glycine [extracellular space] + H+ [extracellular space] <-> Glycine [cytosol] + H+ [cytosol]
   Genes: WP_090087381.1

25. Guanine reversible transport via proton symport
   Guanine [extracellular space] + H+ [extracellular space] -> Guanine [cytosol] + H+ [cytosol]
   Genes: WP_090083632.1 or WP_090086622.1

26. H2O transport via diffusion
   H2O [extracellular space] <-> H2O [cytosol]
   Genes: none (spontaneous)

27. H2St
   Hydrogen sulfide [extracellular space] <-> Hydrogen sulfide [cytosol]
   Genes: none (spontaneous)

28. Hypoxanthine reversible transport via proton symport
   H+ [extracellular space] + Hypoxanthine [extracellular space] -> H+ [cytosol] + Hypoxanthine [cytosol]
   Genes: WP_090083632.1 or WP_090086622.1

29. Potassium reversible transport  via proton symport
   H+ [extracellular space] + Potassium [extracellular space] -> H+ [cytosol] + Potassium [cytosol]
   Genes: WP_090080587.1 and WP_090083876.1

30. Mannose-6-phosphate transport via phosphate antiport
   2 Phosphate [cytosol] + D-Mannose 6-phosphate [extracellular space] -> D-Mannose 6-phosphate [cytosol] + 2 Phosphate [extracellular space]

31. Sodium proton antiporter  HNA is 11
   Sodium [cytosol] + H+ [extracellular space] -> H+ [cytosol] + Sodium [extracellular space]
   Genes: WP_090081308.1 or WP_090081311.1 or WP_090081314.1 or WP_090081318.1 or WP_090081322.1 or WP_090081326.1 or WP_090083307.1 or WP_090085104.1 or WP_090086482.1 or WP_090087730.1

32. Sodium proton antiporter (H:NA is 1.5)
   2 Sodium [cytosol] + 3 H+ [extracellular space] -> 3 H+ [cytosol] + 2 Sodium [extracellular space]
   Genes: WP_090086829.1

33. Ammonia reversible transport
   Ammonium [extracellular space] <-> Ammonium [cytosol]
   Genes: none (spontaneous)

34. NO transport (diffusion)
   Nitric oxide [extracellular space] <-> Nitric oxide [cytosol]

35. O2 transport  diffusion
   O2 [extracellular space] <-> O2 [cytosol]
   Genes: none (spontaneous)

36. Phosphate reversible transport via symport
   H+ [extracellular space] + Phosphate [extracellular space] <-> H+ [cytosol] + Phosphate [cytosol]
   Genes: WP_090087685.1

37. Pantothenate reversible transport via proton symport
   H+ [extracellular space] + (R)-Pantothenate [extracellular space] <-> H+ [cytosol] + (R)-Pantothenate [cytosol]
   Genes: WP_090082573.1

38. Pantothenate sodium symporter
   Sodium [extracellular space] + (R)-Pantothenate [extracellular space] <-> Sodium [cytosol] + (R)-Pantothenate [cytosol]
   Genes: WP_090086126.1

39. L proline reversible transport via proton symport
   H+ [extracellular space] + L-Proline [extracellular space] <-> H+ [cytosol] + L-Proline [cytosol]
   Genes: WP_090080604.1 or WP_090086680.1 or WP_090087461.1

40. Na+/Proline-L symporter
   Sodium [extracellular space] + L-Proline [extracellular space] -> Sodium [cytosol] + L-Proline [cytosol]
   Genes: WP_090086680.1

41. Spermidine transport out via proton antiport
   Spermidine [cytosol] + H+ [extracellular space] -> H+ [cytosol] + Spermidine [extracellular space]
   Genes: WP_090080600.1

42. Succinate transport via proton symport
   H+ [extracellular space] + Succinate [extracellular space] <-> H+ [cytosol] + Succinate [cytosol]
   Genes: WP_090084416.1

43. Thymidine transport in via sodium symport
   Sodium [extracellular space] + Thymidine [extracellular space] -> Sodium [cytosol] + Thymidine [cytosol]
   Genes: WP_090085170.1

44. Thiamine transport in via proton symport
   H+ [extracellular space] + Thiamin [extracellular space] -> H+ [cytosol] + Thiamin [cytosol]

45. Uridine transport in via proton symport
   H+ [extracellular space] + Uridine [extracellular space] -> H+ [cytosol] + Uridine [cytosol]
   Genes: WP_090085170.1

46. Uridine transport in via sodium symport
   Sodium [extracellular space] + Uridine [extracellular space] -> Sodium [cytosol] + Uridine [cytosol]
   Genes: WP_090085170.1

47. Xanthine reversible transport
   Xanthine [extracellular space] <-> Xanthine [cytosol]
   Genes: WP_090080171.1

48. Ornithine transport via diffusion
   Ornithine [extracellular space] <-> Ornithine [cytosol]
   Genes: WP_090085768.1

49. Putrescine/ornithine antiporter
   Ornithine [cytosol] + Putrescine [extracellular space] <-> Putrescine [cytosol] + Ornithine [extracellular space]